NAD(+) biosynthesis in Planosporangium flavigriseum

Class: Cofactor biosynthesis. Proteins placed by automatic annotation (unreviewed entries).

Sub-pathway: iminoaspartate from L-aspartate (oxidase route)
Step 1 of 1: L-aspartate oxidase (EC 1.4.3.16). Genes: nadB (Pfl04_22030, A0A8J3LM15)
  L-aspartate + O2 = iminosuccinate + H2O2 [RHEA:25876]

Sub-pathway: nicotinate D-ribonucleotide from nicotinate
Step 1 of 1: nicotinate phosphoribosyltransferase (EC 6.3.4.21). Genes: pncB (Pfl04_23730, A0A8J3PM64)
  5-phospho-alpha-D-ribose 1-diphosphate + nicotinate + ATP + H2O = nicotinate beta-D-ribonucleotide + ADP + phosphate + diphosphate [RHEA:36163]

Sub-pathway: quinolinate from L-kynurenine
Step 2 of 3: kynureninase (EC 3.7.1.3). Genes: kynU (Pfl04_27510, A0A8J3LMC4)
  3-hydroxy-L-kynurenine + H2O = 3-hydroxyanthranilate + L-alanine + H(+) [RHEA:25143]
  L-kynurenine + H2O = anthranilate + L-alanine + H(+) [RHEA:16813]

Sub-pathway: quinolinate from iminoaspartate
Step 1 of 1: quinolinate synthase (EC 2.5.1.72). Genes: nadA (Pfl04_09870, A0A8J3LL05)
  iminosuccinate + dihydroxyacetone phosphate = quinolinate + phosphate + 2 H2O + H(+) [RHEA:25888]

Sub-pathway: nicotinate D-ribonucleotide from quinolinate
Step 1 of 1: nicotinate-nucleotide diphosphorylase (carboxylating) (EC 2.4.2.19). Genes: Pfl04_22020 (A0A8J3LNK8)
  nicotinate beta-D-ribonucleotide + CO2 + diphosphate = quinolinate + 5-phospho-alpha-D-ribose 1-diphosphate + 2 H(+) [RHEA:12733]

Sub-pathway: deamido-NAD(+) from nicotinate D-ribonucleotide
Step 1 of 1: nicotinate-nucleotide adenylyltransferase (EC 2.7.7.18). Genes: nadD (Pfl04_47720, A0A8J3PPX3)
  nicotinate beta-D-ribonucleotide + ATP + H(+) = deamido-NAD(+) + diphosphate [RHEA:22860]

Sub-pathway: NAD(+) from deamido-NAD(+) (L-Gln route)
Step 1 of 1: NAD(+) synthase (glutamine-hydrolyzing) (EC 6.3.5.1). Genes: nadE (Pfl04_10210, A0A8J3PKA1)
  deamido-NAD(+) + L-glutamine + ATP + H2O = L-glutamate + AMP + diphosphate + NAD(+) + H(+) [RHEA:24384]
